Tetrahydrofolate interconversion in Segatella maculosa OT 289

Class: One-carbon metabolism. Proteins placed by automatic annotation (unreviewed entries).

Member: glycine hydroxymethyltransferase (EC 2.1.2.1). Genes: glyA (HMPREF9944_00370, H1HJM6)
  (6R)-5,10-methylene-5,6,7,8-tetrahydrofolate + glycine + H2O = (6S)-5,6,7,8-tetrahydrofolate + L-serine [RHEA:15481]
Member: methylenetetrahydrofolate reductase (NADH) (EC 1.5.1.54); methylenetetrahydrofolate reductase [NAD(P)H] (EC 1.5.1.20). Genes: HMPREF9944_01058 (H1HLL4)
  (6S)-5-methyl-5,6,7,8-tetrahydrofolate + NAD(+) = (6R)-5,10-methylene-5,6,7,8-tetrahydrofolate + NADH + H(+) [RHEA:19821]
Member: methylenetetrahydrofolate dehydrogenase (NADP(+)) (EC 1.5.1.5); methenyltetrahydrofolate cyclohydrolase (EC 3.5.4.9). Genes: folD (HMPREF9944_02505, H1HQR1)
  (6R)-5,10-methylene-5,6,7,8-tetrahydrofolate + NADP(+) = (6R)-5,10-methenyltetrahydrofolate + NADPH [RHEA:22812]
  (6R)-5,10-methenyltetrahydrofolate + H2O = (6R)-10-formyltetrahydrofolate + H(+) [RHEA:23700]
